Organism: Scophthalmus maximus. Proteins placed by automatic annotation (unreviewed entries).

Sub-pathway: D-fructose 6-phosphate from N-acetylneuraminate
Step 4 of 5: N-acetylglucosamine-6-phosphate deacetylase (EC 3.5.1.25). Genes: SMAX5B_020037 (A0A2U9CSF7)
  N-acetyl-D-glucosamine 6-phosphate + H2O = D-glucosamine 6-phosphate + acetate [RHEA:22936]

Not placed at a step:
Member: N-acylglucosamine 2-epimerase (EC 5.1.3.8). Genes: SMAX5B_000541 (A0A2U9BZP6)
  an N-acyl-D-glucosamine = an N-acyl-D-mannosamine [RHEA:19033]

Pathway: N-acetylneuraminate degradation (amino-sugar metabolism) in Scophthalmus maximus.
